Organism: Rhodobiaceae bacterium SMS8, genome GCA_003330885.1 (Alphaproteobacteria); 9 of 12 orthologous groups of one pathway present.

- AtpA, FoF1-type ATP synthase, alpha subunit (COG0056; EC 7.1.2.2): RHODOSMS8_02827 (AWZ02341.1, 509 aa)
  ATP + H2O + 4 H(+)(in) = ADP + phosphate + 5 H(+)(out)
- AtpD, FoF1-type ATP synthase, beta subunit (COG0055; EC 7.1.2.2): RHODOSMS8_02825 (AWZ02339.1, 473 aa)
  ATP + H2O + 4 H(+)(in) = ADP + phosphate + 5 H(+)(out)
- AtpG, FoF1-type ATP synthase, gamma subunit (COG0224; EC 7.1.2.2): RHODOSMS8_02826 (AWZ02340.1, 297 aa)
  ATP + H2O + 4 H(+)(in) = ADP + phosphate + 5 H(+)(out)
- AtpH, FoF1-type ATP synthase, delta subunit (COG0712; EC 7.1.2.2): RHODOSMS8_02828 (AWZ02342.1, 268 aa)
  ATP + H2O + 4 H(+)(in) = ADP + phosphate + 5 H(+)(out)
- AtpC, FoF1-type ATP synthase, epsilon subunit (COG0355; EC 7.1.2.2): RHODOSMS8_02824 (AWZ02338.1, 132 aa)
  ATP + H2O + 4 H(+)(in) = ADP + phosphate + 5 H(+)(out)
- AtpB, FoF1-type ATP synthase, membrane subunit a (COG0356; EC 7.1.2.2): RHODOSMS8_00243 (AWY99800.1, 258 aa)
  ATP + H2O + 4 H(+)(in) = ADP + phosphate + 5 H(+)(out)
- AtpF, FoF1-type ATP synthase, membrane subunit b or b' (COG0711; EC 7.1.2.2): RHODOSMS8_00240 (AWY99797.1, 161 aa), RHODOSMS8_00241 (AWY99798.1, 159 aa)
  ATP + H2O + 4 H(+)(in) = ADP + phosphate + 5 H(+)(out)
- AtpE, FoF1-type ATP synthase, membrane subunit c/Archaeal/vacuolar-type H+-ATPase, subunit K (COG0636; EC 7.1.2.2): RHODOSMS8_00242 (AWY99799.1, 75 aa)
  ATP + H2O + 4 H(+)(in) = ADP + phosphate + 5 H(+)(out)
- AtpZ, FoF1-type ATP synthase AtpZ/Atp1/AtpQ subunit, putative Ca2+/Mg2+ transporter (COG5336; EC 7.1.2.2): RHODOSMS8_00244 (AWY99801.1, 128 aa)
  ATP + H2O + 4 H(+)(in) = ADP + phosphate + 5 H(+)(out)
Not found in this genome: AtpI (COG3312), Atp1 (COG5756), AtpR (COG5757)

Pathway or system: FoF1-type ATP synthase.
